# Protein homeostasis > ubiquitin-proteasome system > ubiquitin-fold protein deconjugation > RUB deconjugation > COP9 signalosome complex > component CSN6

Organism: Spirodela polyrhiza
Source: MapMan bin assignment (MapMan store resource 545)

Genes assigned to this bin (1):
- spipo12g0025100

Identifier: 19.2.3.3.1.6
Parent bin: Protein homeostasis > ubiquitin-proteasome system > ubiquitin-fold protein deconjugation > RUB deconjugation > COP9 signalosome complex
